MapMan bin: Lipid metabolism > fatty acid biosynthesis > plastidial fatty acid synthase (ptFAS) system > ketoacyl-ACP synthase (ptKAS) activities > ketoacyl-ACP synthase II
Species: Oryza sativa Kitaake
Database: MapMan bin assignment (PLAZA 5.0)
Identifier: 5.1.4.2.2
Parent bin: Lipid metabolism > fatty acid biosynthesis > plastidial fatty acid synthase (ptFAS) system > ketoacyl-ACP synthase (ptKAS) activities

Genes assigned to this bin (2):
- OsKitaake03g209700
- OsKitaake07g229600
